# Inositol phosphate metabolism - Bradyrhizobium symbiodeficiens
KEGG pathway bsym00562
Organism: Bradyrhizobium symbiodeficiens (Prokaryotes > Bacteria > Alphaproteobacteria > Bradyrhizobium)
Derived from the reference map by orthology, which does not show that the pathway is active here.
Class: Metabolism > Carbohydrate metabolism

Reactions
- 1D-myo-Inositol 3-phosphate => myo-Inositol. 1D-myo-Inositol 3-phosphate + H2O <=> myo-Inositol + Orthophosphate (R01187, EC 3.1.3.25). Catalysed by myo-inositol-1(or 4)-monophosphatase: CIT39_26470, CIT39_02245.
- Inositol 1-phosphate => myo-Inositol. Inositol 1-phosphate + H2O <=> myo-Inositol + Orthophosphate (R01185, EC 3.1.3.25). Catalysed by myo-inositol-1(or 4)-monophosphatase: CIT39_26470, CIT39_02245.
- 3-Oxopropanoate => Acetyl-CoA. 3-Oxopropanoate + CoA + NAD+ <=> Acetyl-CoA + CO2 + NADH + H+ (R00705, EC 1.2.1.18, 1.2.1.27). Catalysed by malonate-semialdehyde dehydrogenase (acetylating) / methylmalonate-semialdehyde dehydrogenase: CIT39_11730.
- 3-Oxopropanoate => Acetyl-CoA. 3-Oxopropanoate + CoA + NADP+ <=> Acetyl-CoA + CO2 + NADPH + H+ (R00706, EC 1.2.1.18). Catalysed by malonate-semialdehyde dehydrogenase (acetylating) / methylmalonate-semialdehyde dehydrogenase: CIT39_11730.
- Glycerone phosphate => D-Glyceraldehyde 3-phosphate. D-Glyceraldehyde 3-phosphate <=> Glycerone phosphate (R01015, EC 5.3.1.1). Catalysed by triosephosphate isomerase (TIM): tpiA (CIT39_15825).
- myo-Inositol 4-phosphate => myo-Inositol. myo-Inositol 4-phosphate + H2O <=> myo-Inositol + Orthophosphate (R01186, EC 3.1.3.25). Catalysed by myo-inositol-1(or 4)-monophosphatase: CIT39_26470, CIT39_02245.
